# Cellular respiration > tricarboxylic acid cycle > isocitrate dehydrogenase heterodimer > regulatory component

Organism: Avicennia marina
Source: MapMan bin assignment (PLAZA 5.0)

Genes assigned to this bin (2):
- MSTRG.16952
- MSTRG.27621

Identifier: 2.3.3.2
Parent bin: Cellular respiration > tricarboxylic acid cycle > isocitrate dehydrogenase heterodimer
